Phosphatidylcholine biosynthesis in Pseudomassariella vexata

Class: Phospholipid metabolism. Proteins placed by automatic annotation (unreviewed entries).

Member: phosphatidylethanolamine N-methyltransferase (EC 2.1.1.17). Genes: BCR38DRAFT_345633 (A0A1Y2DWG2)
  a 1,2-diacyl-sn-glycero-3-phosphoethanolamine + S-adenosyl-L-methionine = a 1,2-diacyl-sn-glycero-3-phospho-N-methylethanolamine + S-adenosyl-L-homocysteine + H(+) [RHEA:11164]
Member: phosphatidyl-N-methylethanolamine N-methyltransferase (EC 2.1.1.71). Genes: BCR38DRAFT_439548 (A0A1Y2DPR1)
  a 1,2-diacyl-sn-glycero-3-phospho-N,N-dimethylethanolamine + S-adenosyl-L-methionine = a 1,2-diacyl-sn-glycero-3-phosphocholine + S-adenosyl-L-homocysteine + H(+) [RHEA:32739]
  a 1,2-diacyl-sn-glycero-3-phospho-N-methylethanolamine + S-adenosyl-L-methionine = a 1,2-diacyl-sn-glycero-3-phospho-N,N-dimethylethanolamine + S-adenosyl-L-homocysteine + H(+) [RHEA:32735]
